AMP biosynthesis via de novo pathway in Vagococcus entomophilus

Class: Purine metabolism. Proteins placed by automatic annotation (unreviewed entries).

Sub-pathway: AMP from IMP
Step 1 of 2: adenylosuccinate synthase (EC 6.3.4.4). Genes: purA (CBF30_06330, A0A430AG41)
  IMP + L-aspartate + GTP = N(6)-(1,2-dicarboxyethyl)-AMP + GDP + phosphate + 2 H(+) [RHEA:15753]
Step 2 of 2: adenylosuccinate lyase (EC 4.3.2.2). Genes: CBF30_11520 (A0A430AES2)
  N(6)-(1,2-dicarboxyethyl)-AMP = fumarate + AMP [RHEA:16853]
  (2S)-2-[5-amino-1-(5-phospho-beta-D-ribosyl)imidazole-4-carboxamido]succinate = 5-amino-1-(5-phospho-beta-D-ribosyl)imidazole-4-carboxamide + fumarate [RHEA:23920]
